Fatty acid biosynthesis in Legionella spiritensis

Class: Lipid metabolism. Proteins placed by automatic annotation (unreviewed entries).

Member: enoyl-[acyl-carrier-protein] reductase (NADH) (EC 1.3.1.9). Genes: Lspi_1330 (A0A0W0Z5U8), fabI (Lspi_1261, A0A0W0Z6T7)
  a 2,3-saturated acyl-[ACP] + NAD(+) = a (2E)-enoyl-[ACP] + NADH + H(+) [RHEA:10240]
Member: beta-ketoacyl-[acyl-carrier-protein] synthase III (EC 2.3.1.180). Genes: fabH_2 (Lspi_1540, A0A0W0Z4H6)
  malonyl-[ACP] + acetyl-CoA + H(+) = 3-oxobutanoyl-[ACP] + CO2 + CoA [RHEA:12080]
Member: 3-oxoacyl-[acyl-carrier-protein] reductase (EC 1.1.1.100). Genes: fabG_2 (Lspi_1542, A0A0W0Z4E6)
  a (3R)-hydroxyacyl-[ACP] + NADP(+) = a 3-oxoacyl-[ACP] + NADPH + H(+) [RHEA:17397]
Member: beta-ketoacyl-[acyl-carrier-protein] synthase I (EC 2.3.1.41); beta-ketoacyl-[acyl-carrier-protein] synthase II (EC 2.3.1.179). Genes: fabF_1 (Lspi_1544, A0A0W0Z4F6)
  a fatty acyl-[ACP] + malonyl-[ACP] + H(+) = a 3-oxoacyl-[ACP] + holo-[ACP] + CO2 [RHEA:22836]
  (9Z)-hexadecenoyl-[ACP] + malonyl-[ACP] + H(+) = 3-oxo-(11Z)-octadecenoyl-[ACP] + holo-[ACP] + CO2 [RHEA:55040]
Other members. Genes: fabF_2 (Lspi_1777, A0A0W0Z094), acpP (Lspi_1543, A0A0W0Z4E9), pksJ_1 (Lspi_1348, A0A0W0Z607), accB (Lspi_0333, A0A0W0ZA47)
